Organism: Pollutimonas nitritireducens. Proteins placed by automatic annotation (unreviewed entries).

Sub-pathway: L-glutamate from L-proline
Step 2 of 2: L-glutamate gamma-semialdehyde dehydrogenase (EC 1.2.1.88); proline dehydrogenase (EC 1.5.5.2). Genes: putA (CR155_12015, A0A2N4UEV5)
  L-glutamate 5-semialdehyde + NAD(+) + H2O = L-glutamate + NADH + 2 H(+) [RHEA:30235]
  L-proline + a quinone = (S)-1-pyrroline-5-carboxylate + a quinol + H(+) [RHEA:23784]

Pathway: L-proline degradation into L-glutamate (amino-acid degradation) in Pollutimonas nitritireducens.
